EMBL GEMs Cyclobacterium qasimii M12 11B: Glycine, serine, alanine, and threonine metabolism
Organism: Cyclobacterium qasimii M12 11B
3 reactions and 2 genes.
The model file names no subsystems; reactions are grouped by the subsystem or pathway that their identifiers have in BiGG, VMH, KEGG or MetaCyc, so a group may be only a fragment of its pathway.

reaction | equation | compartment | EC | gene rule | PMID
Glycine C acetyltransferase  irreversible | L-2-Amino-3-oxobutanoate + CoA → Acetyl-CoA + Glycine | cytosol | 2.3.1.37 | WP_020888730.1 | -
L-allo-Threonine Aldolase | L-Allo-threonine → Acetaldehyde + Glycine | cytosol | 4.1.2.5 | WP_040415290.1 | -
Threonine aldolase | L-Threonine → Acetaldehyde + Glycine | cytosol | 4.1.2.5 | WP_040415290.1 | -

Genes: WP_020888730.1, WP_040415290.1